D-Alanine metabolism in Phyllobacterium sp.
Subsystem of Phyllobacterium_sp__MAG_01__testmultiplegenomes_RAST_fbamodel_SEED_model (TheMEMOLab/SalmonMicrobialGenomeAtlas_SMGA), a genome-scale metabolic model of Phyllobacterium sp.. It holds 3 reactions and 5 genes.
The model file names no subsystems; reactions are grouped by the subsystem or pathway that their identifiers have in BiGG, VMH, KEGG or MetaCyc, so a group may be only a fragment of its pathway.

1. alanine racemase, EC 5.1.1.1
   L-Alanine <=> D-Alanine  (cytosol_0)
   Genes: Phyllobacterium_sp._MAG_01__testmultiplegenomes.RAST.CDS.677

2. D-Alanine:2-oxoglutarate aminotransferase, EC 2.6.1.21
   2-Oxoglutarate + D-Alanine <=> Pyruvate + D-Glutamate  (cytosol_0)
   Genes: Phyllobacterium_sp._MAG_01__testmultiplegenomes.RAST.CDS.827 or Phyllobacterium_sp._MAG_01__testmultiplegenomes.RAST.CDS.114

3. D-AlanineD-Alanine ligase (ADP-forming), EC 6.3.2.4
   ATP + 2 D-Alanine => ADP + Phosphate + H+ + Ala-Ala  (cytosol_0)
   Genes: Phyllobacterium_sp._MAG_01__testmultiplegenomes.RAST.CDS.723 or Phyllobacterium_sp._MAG_01__testmultiplegenomes.RAST.CDS.694